A KEGG organism pathway
Organism: Aphanizomenon flos-aquae (Prokaryotes > Bacteria > Cyanobacteriota > Aphanizomenon)
Genes are placed on KEGG's reference pathway by orthology. The organism may not use every step.
Only part of this genome's gene assignments is listed here.

[Reactions]
- L-Glutamate => L-Glutamyl 5-phosphate. ATP + L-Glutamate <=> ADP + L-Glutamyl 5-phosphate (R00239, EC 2.7.2.11). Catalysed by glutamate 5-kinase: proB (HEQ12_16120).
- L-Glutamyl 5-phosphate => L-Glutamate 5-semialdehyde. L-Glutamate 5-semialdehyde + Orthophosphate + NADP+ <=> L-Glutamyl 5-phosphate + NADPH + H+ (R03313, EC 1.2.1.41). Catalysed by glutamate-5-semialdehyde dehydrogenase: HEQ12_11295, HEQ12_17675.

The pathway described above: Carbapenem biosynthesis - Aphanizomenon flos-aquae
KEGG pathway aflo00332
Class: Metabolism > Biosynthesis of other secondary metabolites
